Organism: Nostocoides australiense Ben110. Proteins placed by automatic annotation (unreviewed entries).

Other members. Genes: BN11_900008 (W6K2E4)

Pathway: UDP-alpha-D-xylose biosynthesis (nucleotide-sugar biosynthesis) in Nostocoides australiense Ben110.
